A KEGG organism pathway
Organism: Sinorhizobium mexicanum (Prokaryotes > Bacteria > Alphaproteobacteria > Sinorhizobium)
Derived from the reference map by orthology, which does not show that the pathway is active here.

Reaction sequence 1
Step 1: Propanoyl-CoA => (S)-Methylmalonyl-CoA. ATP + Propanoyl-CoA + HCO3- <=> ADP + Orthophosphate + (S)-Methylmalonyl-CoA (R01859, EC 6.4.1.3). Catalysed by propionyl-CoA carboxylase alpha subunit: FKV68_26545; propionyl-CoA carboxylase beta subunit: FKV68_26555.
Step 2: (S)-Methylmalonyl-CoA <=> (R)-Methylmalonyl-CoA. (R)-Methylmalonyl-CoA <=> (S)-Methylmalonyl-CoA (R02765, EC 5.1.99.1). Catalysed by methylmalonyl-CoA/ethylmalonyl-CoA epimerase: mce (FKV68_06890).
Step 3: (R)-Methylmalonyl-CoA <=> Succinyl-CoA (R00833, EC 5.4.99.2). Catalysed by methylmalonyl-CoA mutase: scpA (FKV68_26540).

Further reactions
- Propenoyl-CoA <=> 3-Hydroxypropionyl-CoA. 3-Hydroxypropionyl-CoA <=> Propenoyl-CoA + H2O (R03045, EC 4.2.1.17). Catalysed by enoyl-CoA hydratase: FKV68_02235; 3-hydroxyacyl-CoA dehydrogenase / enoyl-CoA hydratase / 3-hydroxybutyryl-CoA epimerase: FKV68_03100.
- 3-Oxopropanoate => Acetyl-CoA. 3-Oxopropanoate + CoA + NAD+ <=> Acetyl-CoA + CO2 + NADH + H+ (R00705, EC 1.2.1.18, 1.2.1.27). Catalysed by malonate-semialdehyde dehydrogenase (acetylating) / methylmalonate-semialdehyde dehydrogenase: FKV68_03995.
- 3-Oxopropanoate => Acetyl-CoA. 3-Oxopropanoate + CoA + NADP+ <=> Acetyl-CoA + CO2 + NADPH + H+ (R00706, EC 1.2.1.18). Catalysed by malonate-semialdehyde dehydrogenase (acetylating) / methylmalonate-semialdehyde dehydrogenase: FKV68_03995.
- 2-Methyl-trans-aconitate <=> (Z)-But-2-ene-1,2,3-tricarboxylate (R11264, EC 5.3.3.-). Catalysed by 2-methylaconitate isomerase: FKV68_16550.
- Propanoyl-CoA <=> Propionyladenylate. Propionyladenylate + CoA <=> AMP + Propanoyl-CoA (R00926, EC 6.2.1.1, 6.2.1.17). Catalysed by acetyl-CoA synthetase: acs (FKV68_20460), FKV68_16970; propionyl-CoA synthetase: FKV68_20470.
- Propionyladenylate <=> Propanoate. ATP + Propanoate <=> Diphosphate + Propionyladenylate (R01354, EC 6.2.1.1, 6.2.1.17). Catalysed by acetyl-CoA synthetase: acs, FKV68_16970; propionyl-CoA synthetase: FKV68_20470.
- Propanoate <=> Propanoyl-CoA. ATP + Propanoate + CoA <=> ADP + Orthophosphate + Propanoyl-CoA (R00920, EC 6.2.1.13). Catalysed by acetate---CoA ligase (ADP-forming): FKV68_09765.
- Propanoyl phosphate <=> Propanoyl-CoA. Propanoyl-CoA + Orthophosphate <=> Propanoyl phosphate + CoA (R00921, EC 2.3.1.8). Catalysed by phosphate acetyltransferase: FKV68_28235.
- Thiamin diphosphate + 2-Oxobutanoate => 2-(alpha-Hydroxypropyl)thiamine diphosphate. 2-Oxobutanoate + Thiamin diphosphate <=> 2-(alpha-Hydroxypropyl)thiamine diphosphate + CO2 (R10996, EC 1.2.4.4). Catalysed by 2-oxoisovalerate dehydrogenase E1 component subunit alpha: FKV68_18470; 2-oxoisovalerate dehydrogenase E1 component subunit beta: FKV68_18475.
- 2-(alpha-Hydroxypropyl)thiamine diphosphate + Enzyme N6-(lipoyl)lysine <=> Enzyme N6-(S-propyldihydrolipoyl)lysine + Thiamin diphosphate (R10997, EC 1.2.4.4). Catalysed by 2-oxoisovalerate dehydrogenase E1 component subunit alpha: FKV68_18470; 2-oxoisovalerate dehydrogenase E1 component subunit beta: FKV68_18475.
- Enzyme N6-(S-propyldihydrolipoyl)lysine => Enzyme N6-(dihydrolipoyl)lysine + Propanoyl-CoA. Propanoyl-CoA + Enzyme N6-(dihydrolipoyl)lysine <=> CoA + Enzyme N6-(S-propyldihydrolipoyl)lysine (R10998, EC 2.3.1.168). Catalysed by 2-oxoisovalerate dehydrogenase E2 component (dihydrolipoyl transacylase): FKV68_18480.
- Enzyme N6-(dihydrolipoyl)lysine => Enzyme N6-(lipoyl)lysine. Enzyme N6-(dihydrolipoyl)lysine + NAD+ <=> Enzyme N6-(lipoyl)lysine + NADH + H+ (R07618, EC 1.8.1.4). Catalysed by dihydrolipoyl dehydrogenase: lpdA (FKV68_18485), FKV68_19225, lpdA (FKV68_07805).
- Propanoate <=> Propanoyl-CoA. Acetyl-CoA + Propanoate <=> Acetate + Propanoyl-CoA (R00928, EC 2.8.3.1). Catalysed by propionate CoA-transferase: FKV68_20350.
- Propanoate <=> Propanoyl phosphate. ATP + Propanoate <=> ADP + Propanoyl phosphate (R01353, EC 2.7.2.1). Catalysed by acetate kinase: FKV68_28240.
- 3-Oxopropanoate <=> beta-Alanine. L-Alanine + 3-Oxopropanoate <=> Pyruvate + beta-Alanine (R00907, EC 2.6.1.18). Catalysed by beta-alanine--pyruvate transaminase: FKV68_20285, FKV68_15410.
- beta-Alanine <=> 3-Oxopropanoate. beta-Alanine + 2-Oxoglutarate <=> 3-Oxopropanoate + L-Glutamate (R00908, EC 2.6.1.19). Catalysed by 4-aminobutyrate aminotransferase: FKV68_28255, FKV68_08705.
- Acetyl-CoA => Malonyl-CoA. ATP + Acetyl-CoA + HCO3- <=> ADP + Orthophosphate + Malonyl-CoA (R00742, EC 6.4.1.2). Catalysed by acetyl-CoA carboxylase, biotin carboxylase subunit: accC (FKV68_07095); acetyl-CoA carboxylase carboxyl transferase subunit alpha: FKV68_17215; acetyl-CoA carboxylase carboxyl transferase subunit beta: FKV68_00160; acetyl-CoA carboxylase biotin carboxyl carrier protein: FKV68_07100.
- (S)-Methylmalonate semialdehyde => Propanoyl-CoA. (S)-Methylmalonate semialdehyde + CoA + NAD+ <=> Propanoyl-CoA + CO2 + NADH + H+ (R00935, EC 1.2.1.27). Catalysed by malonate-semialdehyde dehydrogenase (acetylating) / methylmalonate-semialdehyde dehydrogenase: FKV68_03995.
- Succinate <=> Succinyl-CoA. ATP + Succinate + CoA <=> ADP + Orthophosphate + Succinyl-CoA (R00405, EC 6.2.1.5). Catalysed by succinyl-CoA synthetase alpha subunit: sucD (FKV68_19265), FKV68_08665; succinyl-CoA synthetase beta subunit: sucC (FKV68_19270), FKV68_08660.
- Glycerone phosphate => Methylglyoxal. Glycerone phosphate <=> Methylglyoxal + Orthophosphate (R01016, EC 4.2.3.3). Catalysed by methylglyoxal synthase: FKV68_01040.
- (S)-Lactate <=> Lactoyl-CoA. Lactoyl-CoA + Propanoate <=> (S)-Lactate + Propanoyl-CoA (R01449, EC 2.8.3.1). Catalysed by propionate CoA-transferase: FKV68_20350.

The pathway described above: Propanoate metabolism - Sinorhizobium mexicanum
KEGG pathway emx00640
Class: Metabolism > Carbohydrate metabolism

Modules complete in this genome
- Propanoyl-CoA metabolism, propanoyl-CoA => succinyl-CoA (M00741)
